UDP-N-acetyl-alpha-D-glucosamine biosynthesis in Mycolicibacterium hodleri

Class: Nucleotide-sugar biosynthesis. Proteins placed by automatic annotation (unreviewed entries).

Sub-pathway: UDP-N-acetyl-alpha-D-glucosamine from N-acetyl-alpha-D-glucosamine 1-phosphate
Step 1 of 1: UDP-N-acetylglucosamine diphosphorylase (EC 2.7.7.23); glucosamine-1-phosphate N-acetyltransferase (EC 2.3.1.157). Genes: glmU (EAH80_07115, A0A502EDL3), glmU (D8S82_27940, A0A544VTF1)
  N-acetyl-alpha-D-glucosamine 1-phosphate + UTP + H(+) = UDP-N-acetyl-alpha-D-glucosamine + diphosphate [RHEA:13509]
  alpha-D-glucosamine 1-phosphate + acetyl-CoA = N-acetyl-alpha-D-glucosamine 1-phosphate + CoA + H(+) [RHEA:13725]
